A KEGG organism pathway
Organism: Staphylococcus lugdunensis HKU09-01 (Prokaryotes > Bacteria > Bacilli > Staphylococcus)
Projected from a reference pathway through KEGG orthologs, so not all of it need apply to this organism.

Reactions:
* Succinate + Quinone => Fumarate + Hydroquinone. Quinone + Succinate <=> Hydroquinone + Fumarate (R02164, EC 1.3.5.1). Catalysed by succinate dehydrogenase flavoprotein subunit: SLGD_01734; succinate dehydrogenase iron-sulfur subunit: SLGD_01733; succinate dehydrogenase cytochrome b subunit: SLGD_01735.

Other genes on the map:
* SLGD_01918: NADH dehydrogenase [K03885; EC 1.6.5.9]
* SLGD_01757: Heme O synthase, protoheme IX farnesyltransferase COX10-CtaB [K02257; EC 2.5.1.141]
* SLGD_01758: Heme A synthase, cytochrome oxidase biogenesis protein Cox15-CtaA [K02259; EC 1.17.99.9]
* SLGD_01817: quinol oxidase polypeptide IV QoxD [K02829; EC 7.1.1.5]
* SLGD_01816: quinol oxidase polypeptide III QoxC [K02828; EC 7.1.1.5]
* SLGD_01815: quinol oxidase polypeptide I QoxB [K02827; EC 7.1.1.5]
* SLGD_01814: quinol oxidase polypeptide II QoxA [K02826; EC 7.1.1.5]
* SLGD_01789: Cytochrome d ubiquinol oxidase subunit II [K00426; EC 7.1.1.7]
* SLGD_00918: ATP synthase alpha chain [K02111; EC 7.1.2.2, 7.2.2.1]
* SLGD_00920: ATP synthase beta chain [K02112; EC 7.1.2.2, 7.2.2.1]
* SLGD_00919: ATP synthase gamma chain [K02115]
* SLGD_00917: ATP synthase delta chain [K02113]
* SLGD_00921: ATP synthase epsilon chain [K02114]
* SLGD_00914: ATP synthase A chain [K02108]
* SLGD_00916: ATP synthase B chain [K02109]
* SLGD_00915: ATP synthase C chain [K02110]
* SLGD_01008: Manganese-dependent inorganic pyrophosphatase [K15986; EC 3.6.1.1]
* SLGD_00518: Polyphosphate kinase [K00937; EC 2.7.4.1]
* SLGD_01935: Type 2 NADH dehydrogenase

Name of this pathway: Oxidative phosphorylation - Staphylococcus lugdunensis HKU09-01
KEGG pathway slg00190
Class: Metabolism > Energy metabolism

Modules complete in this genome:
* Cytochrome aa3-600 menaquinol oxidase (M00416)
* F-type ATPase, prokaryotes and chloroplasts (M00157)
